Organism: Cyclobacterium marinum DSM 745. Proteins placed by automatic annotation (unreviewed entries).

Sub-pathway: nicotinate D-ribonucleotide from nicotinate
Step 1 of 1: nicotinate phosphoribosyltransferase (EC 6.3.4.21). Genes: Cycma_4886 (G0J6Q6)
  5-phospho-alpha-D-ribose 1-diphosphate + nicotinate + ATP + H2O = nicotinate beta-D-ribonucleotide + ADP + phosphate + diphosphate [RHEA:36163]

Sub-pathway: quinolinate from L-kynurenine
Step 1 of 3: kynurenine 3-monooxygenase (EC 1.14.13.9). Genes: kmo (Cycma_1686, G0IUP8)
  L-kynurenine + NADPH + O2 + H(+) = 3-hydroxy-L-kynurenine + NADP(+) + H2O [RHEA:20545]
Step 2 of 3: kynureninase (EC 3.7.1.3). Genes: kynU (Cycma_1685, G0IUP7)
  3-hydroxy-L-kynurenine + H2O = 3-hydroxyanthranilate + L-alanine + H(+) [RHEA:25143]
  L-kynurenine + H2O = anthranilate + L-alanine + H(+) [RHEA:16813]
Step 3 of 3: 3-hydroxyanthranilate 3,4-dioxygenase (EC 1.13.11.6). Genes: nbaC (Cycma_1684, G0IUP6)
  3-hydroxyanthranilate + O2 = (2Z,4Z)-2-amino-3-carboxymuconate 6-semialdehyde [RHEA:17953]

Sub-pathway: nicotinate D-ribonucleotide from quinolinate
Step 1 of 1: nicotinate-nucleotide diphosphorylase (carboxylating) (EC 2.4.2.19). Genes: Cycma_1124 (G0IWX8)
  nicotinate beta-D-ribonucleotide + CO2 + diphosphate = quinolinate + 5-phospho-alpha-D-ribose 1-diphosphate + 2 H(+) [RHEA:12733]

Sub-pathway: deamido-NAD(+) from nicotinate D-ribonucleotide
Step 1 of 1: nicotinate-nucleotide adenylyltransferase (EC 2.7.7.18). Genes: nadD (Cycma_2566, G0IW85)
  nicotinate beta-D-ribonucleotide + ATP + H(+) = deamido-NAD(+) + diphosphate [RHEA:22860]

Sub-pathway: NAD(+) from deamido-NAD(+) (L-Gln route)
Step 1 of 1: NAD(+) synthase (glutamine-hydrolyzing) (EC 6.3.5.1). Genes: nadE (Cycma_0538, G0IXY0)
  deamido-NAD(+) + L-glutamine + ATP + H2O = L-glutamate + AMP + diphosphate + NAD(+) + H(+) [RHEA:24384]

Pathway: NAD(+) biosynthesis (cofactor biosynthesis) in Cyclobacterium marinum DSM 745.
